Nitrogen metabolism in Muricauda zhangzhouensis CGMCC 1 11028
Subsystem of EMBL GEMs Muricauda zhangzhouensis CGMCC 1 11028, a genome-scale metabolic model of Muricauda zhangzhouensis CGMCC 1 11028. It holds 9 reactions and 7 genes.
The model file names no subsystems; reactions are grouped by the subsystem or pathway that their identifiers have in BiGG, VMH, KEGG or MetaCyc, so a group may be only a fragment of its pathway.

1. Agmatine deaminase, EC 3.5.3.12
   Agmatine + H2O => H+ + Ammonium + N-Carbamoylputrescine  (cytosol)
   Genes: WP_090297585.1

2. N-carbamoylputrescine amidohydrolase
   2 H+ + 2 H2O + N-Carbamoylputrescine => Bicarbonate + Ammonium + Putrescine  (cytosol)
   Genes: WP_090296576.1

3. Allantoinase, EC 3.5.2.5
   Allantoin + H2O => Allantoate + H+  (cytosol)
   Genes: WP_090293952.1 or WP_090294573.1

4. GLYCL 2, EC 2.1.2.10
   CO2 + 5,10-Methylenetetrahydrofolate + NADH + Ammonium => Glycine + NAD+ + 5,6,7,8-Tetrahydrofolate  (cytosol)
   Genes: WP_090297911.1

5. Carboxylic acid dissociation
   CO2 + H2O <=> Carbonic acid  (cytosol)
   Genes: WP_090292135.1

6. Ferredoxin-nitrate reductase, EC 1.7.7.2
   2 H+ + Nitrate + 2 Reduced ferredoxin => H2O + Nitrite + 2 Oxidized ferredoxin  (cytosol)
   Genes: WP_090298924.1

7. Nitrate reductase (Menaquinol-8) (periplasm), EC 1.7.99.4
   Menaquinol 8 [cytosol] + Nitrate [periplasm] => Menaquinone 8 [cytosol] + H2O [periplasm] + Nitrite [periplasm]

8. Nitrite Reductase (Ubiquinole-8, periplasm)
   3 Ubiquinol-8 [cytosol] + 2 H+ [periplasm] + Nitrite [periplasm] => 3 Ubiquinone-8 [cytosol] + 2 H2O [periplasm] + Ammonium [periplasm]

9. Ureidoglycolate hydrolase, EC 3.5.3.19
   2 H+ + H2O + (-)-Ureidoglycolate => CO2 + Glyoxylate + 2 Ammonium  (cytosol)